Set: TRANSCRIPTION_FACTOR_BES1
Species: Theobroma cacao
Database: PlantGSEA
Description: Transcription related

Genes (8):
Thecc1EG000451, Thecc1EG005336, Thecc1EG016719, Thecc1EG021602, Thecc1EG026903, Thecc1EG029628, Thecc1EG031955, Thecc1EG033994
